# Motor proteins - Propithecus coquereli (Coquerel's sifaka)
KEGG pathway pcoq04814
Organism: Propithecus coquereli (Coquerel's sifaka) (Eukaryotes > Animals > Mammals > Primates)
Projected from a reference pathway through KEGG orthologs, so not all of it need apply to this organism.
Class: Cellular Processes > Cell motility

Genes
  DCTN1 (105821478): dynactin subunit 1 isoform X1 [K04648]
  ACTB (105805953): actin, cytoplasmic 1 [K05692]
  ACTG1 (105819999): actin, cytoplasmic 2 [K05692]
  MYL1 (105823947): myosin light chain 1/3, skeletal muscle isoform isoform X1 [K05738]
  TNNC1 (105805754): troponin C, slow skeletal and cardiac muscles [K05865]
  TUBA4A (105808789): tubulin alpha-4A chain isoform X1 [K07374]
  TUBA1A (105815384): tubulin alpha-1A chain isoform X1 [K07374]
  105815399: tubulin alpha chain-like [K07374]
  105815409: tubulin alpha-1C chain [K07374]
  105815498: tubulin alpha-1B chain-like [K07374]
  TUBA8 (105815811): tubulin alpha-8 chain [K07374]
  105815885: tubulin alpha chain-like [K07374]
  105819624: tubulin alpha-8 chain-like [K07374]
  TUBAL3 (105826892): tubulin alpha chain-like 3 [K07374]
  TUBB4A (105811880): tubulin beta-4A chain isoform X1 [K07375]
  105816062: tubulin beta-1 chain-like isoform X1 [K07375]
  TUBB (105817283): tubulin beta chain [K07375]
  TUBB4B (105818686): tubulin beta-4B chain [K07375]
  TUBB1 (105820072): tubulin beta-1 chain isoform X1 [K07375]
  105820645: tubulin beta-3 chain isoform X1 [K07375]
  105827242: tubulin beta chain-like isoform X1 [K07375]
  MYO3B (105815536): myosin-IIIb [K08834; EC 2.7.11.1]
  MYO3A (105818760): myosin-IIIa [K08834; EC 2.7.11.1]
  TPM3 (105821796): tropomyosin alpha-3 chain isoform X1 [K09290]
  MYL2 (105825660): myosin regulatory light chain 2, ventricular/cardiac muscle isoform [K10351]
  MYH9 (105805240): myosin-9 [K10352]
  MYH14 (105809364): LOW QUALITY PROTEIN: myosin-14 [K10352]
  105813086: myosin-11 [K10352]
  MYH10 (105819456): myosin-10 isoform X1 [K10352]
  ACTA1 (105823179): actin, alpha skeletal muscle [K10354]
  MYO1F (105807764): unconventional myosin-If [K10356]
  MYO1G (105812503): unconventional myosin-Ig [K10356]
  MYO1B (105813279): unconventional myosin-Ib [K10356]
  MYO1D (105813566): unconventional myosin-Id isoform X1 [K10356]
  MYO1H (105815044): unconventional myosin-Ih [K10356]
  MYO1C (105817362): unconventional myosin-Ic isoform X1 [K10356]
  MYO1A (105818367): unconventional myosin-Ia isoform X1 [K10356]
  MYO1E (105821368): unconventional myosin-Ie isoform X1 [K10356]
  MYO5B (105812790): unconventional myosin-Vb isoform X1 [K10357]
  MYO5C (105821328): unconventional myosin-Vc [K10357]
  MYO5A (105821383): unconventional myosin-Va [K10357]
  MYO6 (105811763): unconventional myosin-VI [K10358]
  MYO7A (105811403): unconventional myosin-VIIa isoform X1 [K10359]
  MYO9A (105807296): unconventional myosin-IXa isoform X1 [K10360]
  MYO9B (105818156): unconventional myosin-IXb isoform X1 [K10360]
  105824703: unconventional myosin-XV-like [K10361]
  MYO15A (105826969): unconventional myosin-XV [K10361]
  MYO18B (105810180): unconventional myosin-XVIIIb [K10362]
  MYO18A (105813554): unconventional myosin-XVIIIa isoform X1 [K10362]
  CAPZA1 (105810594): F-actin-capping protein subunit alpha-1 [K10364]
  CAPZA2 (105817147): F-actin-capping protein subunit alpha-2 [K10364]
  CAPZA3 (105825104): F-actin-capping protein subunit alpha-3 [K10364]
  CAPZB (105820456): F-actin-capping protein subunit beta isoform X1 [K10365]
  TNNI1 (105826944): troponin I, slow skeletal muscle [K10371]
  TNNT1 (105809405): troponin T, slow skeletal muscle isoform X1 [K10372]
  TPM1 (105810984): tropomyosin alpha-1 chain isoform X1 [K10373]
  TPM2 (105820043): tropomyosin beta chain isoform X1 [K10374]
  TPM4 (105825707): tropomyosin alpha-4 chain isoform X1 [K10375]
  TUBG2 (105820229): tubulin gamma-2 chain [K10389]
  105820230: tubulin gamma-1 chain [K10389]
  TUBD1 (105813658): tubulin delta chain isoform X1 [K10390]
  TUBE1 (105811002): tubulin epsilon chain [K10391]
  KIF1C (105822864): kinesin-like protein KIF1C [K10392]
  KIF1A (105824827): kinesin-like protein KIF1A [K10392]
  KIF1B (105824890): kinesin-like protein KIF1B [K10392]
  KIF2C (105814089): kinesin-like protein KIF2C isoform X1 [K10393]
  KIF24 (105819663): kinesin-like protein KIF24 [K10393]
  KIF2A (105826530): kinesin-like protein KIF2A [K10393]
  KIF2B (105827489): kinesin-like protein KIF2B [K10393]
  KIF3A (105816016): kinesin-like protein KIF3A [K10394]
  KIF4A (105809178): chromosome-associated kinesin KIF4A [K10395]
  KIF5A (105816408): kinesin heavy chain isoform 5A isoform X1 [K10396; EC 5.6.1.3]
  KIF5B (105818745): kinesin-1 heavy chain [K10396; EC 5.6.1.3]
  KIF5C (105822459): kinesin heavy chain isoform 5C [K10396; EC 5.6.1.3]
  KIF9 (105805218): kinesin-like protein KIF9 [K10397]
  KIF6 (105807430): kinesin-like protein KIF6 [K10397]
  KIF11 (105822667): kinesin-like protein KIF11 [K10398]
  KIF12 (105807756): kinesin-like protein KIF12 isoform X1 [K10399]
  KIF15 (105827415): kinesin-like protein KIF15 [K10400]
  KIF18A (105814550): kinesin-like protein KIF18A [K10401]
  KIF20A (105812035): kinesin-like protein KIF20A [K10402]
  KIF20B (105822649): kinesin-like protein KIF20B [K10402]
  KIF22 (105823132): kinesin-like protein KIF22 [K10403]
  KIF26B (105810384): kinesin-like protein KIF26B [K10404]
  KIF26A (105812576): kinesin-like protein KIF26A [K10404]
  KIFC3 (105813196): kinesin-like protein KIFC3 [K10406]
  KIFC2 (105813413): kinesin-like protein KIFC2 isoform X1 [K10406]
  KLC4 (105807458): kinesin light chain 4 isoform X1 [K10407]
  KLC1 (105812612): kinesin light chain 1 isoform X1 [K10407]
  KLC3 (105817696): kinesin light chain 3 [K10407]
  KLC2 (105827391): kinesin light chain 2 [K10407]
  DNAH12 (105807521): LOW QUALITY PROTEIN: dynein heavy chain 12, axonemal [K10408]
  DNAH7 (105808078): dynein heavy chain 7, axonemal [K10408]
  DNAH5 (105808886): dynein heavy chain 5, axonemal [K10408]
  DNAH14 (105810116): LOW QUALITY PROTEIN: dynein heavy chain 14, axonemal [K10408]
  DNAH6 (105810258): dynein heavy chain 6, axonemal [K10408]
  DNAH3 (105810898): dynein heavy chain 3, axonemal [K10408]
  DNAH9 (105818062): dynein heavy chain 9, axonemal [K10408]
  DNAH2 (105819390): dynein heavy chain 2, axonemal [K10408]
  DNAH8 (105821432): LOW QUALITY PROTEIN: dynein heavy chain 8, axonemal [K10408]
  DNAH11 (105822425): dynein heavy chain 11, axonemal [K10408]
  DNAH17 (105824001): dynein heavy chain 17, axonemal [K10408]
  DNAH10 (105825563): dynein heavy chain 10, axonemal [K10408]
  DNAH1 (105827572): dynein heavy chain 1, axonemal isoform X1 [K10408]
  DNAI1 (105819705): dynein intermediate chain 1, axonemal isoform X1 [K10409]
  DNALI1 (105812321): axonemal dynein light intermediate polypeptide 1 [K10410]
  DNAL1 (105819753): dynein light chain 1, axonemal [K10411]
  DNAL4 (105805182): dynein light chain 4, axonemal [K10412]
  DYNC1H1 (105812600): cytoplasmic dynein 1 heavy chain 1 [K10413]
  DYNC2H1 (105822162): cytoplasmic dynein 2 heavy chain 1 [K10414]
  DYNC1I1 (105812855): cytoplasmic dynein 1 intermediate chain 1 [K10415]
  DYNC1I2 (105815573): cytoplasmic dynein 1 intermediate chain 2 isoform X1 [K10415]
  DYNC1LI1 (105812425): cytoplasmic dynein 1 light intermediate chain 1 [K10416]
  DYNC1LI2 (105823368): cytoplasmic dynein 1 light intermediate chain 2 [K10416]
  DYNC2LI1 (105817960): cytoplasmic dynein 2 light intermediate chain 1 [K10417]
  DYNLL2 (105813681): dynein light chain 2, cytoplasmic [K10418]
  DYNLL1 (105815056): dynein light chain 1, cytoplasmic [K10418]
  DYNLRB1 (105804915): dynein light chain roadblock-type 1 [K10419]
  DYNLRB2 (105813473): dynein light chain roadblock-type 2 [K10419]
  DYNLT3 (105808451): dynein light chain Tctex-type 3 [K10420]
  DYNLT1 (105812378): dynein light chain Tctex-type 1 isoform X1 [K10420]
  DCTN2 (105816385): dynactin subunit 2 isoform X1 [K10424]
  DCTN3 (105820147): dynactin subunit 3 [K10425]
  DCTN4 (105821574): dynactin subunit 4 [K10426]
  DCTN5 (105810930): dynactin subunit 5 isoform X1 [K10427]
  DCTN6 (105814740): dynactin subunit 6 [K10428]
  DNAI2 (105824696): dynein intermediate chain 2, axonemal [K11143]
  TNNC2 (105807173): troponin C, skeletal muscle [K12042]
  TNNI2 (105816519): troponin I, fast skeletal muscle [K12043]
  TNNI3 (105809240): troponin I, cardiac muscle [K12044]
  TNNT2 (105826946): troponin T, cardiac muscle [K12045]
  TNNT3 (105816520): troponin T, fast skeletal muscle [K12046]
  ACTA2 (105822690): actin, aortic smooth muscle [K12313]
  ACTC1 (105814487): actin, alpha cardiac muscle 1 isoform X1 [K12314]
  ACTG2 (105821494): actin, gamma-enteric smooth muscle [K12315]
  MYO10 (105809018): unconventional myosin-X [K12559]
  MYL3 (105805742): myosin light chain 3 [K12749]
  MYL4 (105819073): myosin light chain 4 [K12750]
  MYL6B (105815950): myosin light chain 6B [K12751]
  MYL6 (105815961): myosin light polypeptide 6 isoform X1 [K12751]
  MYL5 (105825798): myosin light chain 5 [K12753]
  MYL7 (105812474): myosin regulatory light chain 2, atrial isoform [K12754]
  MYL9 (105804941): myosin regulatory light polypeptide 9 [K12755]
  MYL10 (105826023): myosin regulatory light chain 10 [K12756]
  MYL12B (105816631): myosin regulatory light chain 12B [K12757]
  105816632: myosin regulatory light polypeptide 9 isoform X1 [K12757]
  MYL11 (105823142): myosin regulatory light chain 2, skeletal muscle isoform [K12758]
  STARD9 (105814239): stAR-related lipid transfer protein 9 [K16491]
  HOOK3 (105819693): protein Hook homolog 3 isoform X1 [K16536]
  ACTR1B (105808355): beta-centractin [K16575]
  ACTR1A (105824299): alpha-centractin [K16575]
  ACTR10 (105825831): actin-related protein 10 [K16576]
  BICDL2 (105813029): bicaudal D-related protein 2 [K16756]
  BICDL1 (105815039): bicaudal D-related protein 1 [K16756]
  KIF23 (105826812): kinesin-like protein KIF23 [K17387]
  MYO16 (105805110): unconventional myosin-XVI [K17481]
  105814149: myosin-6-like [K17751]
  105814435: myosin-7 [K17751]
  KIF13A (105809460): kinesin-like protein KIF13A [K17914]
  KIF13B (105818814): kinesin-like protein KIF13B [K17914]
  KIF14 (105815307): kinesin-like protein KIF14 [K17915]
  KIF16B (105807186): kinesin-like protein KIF16B [K17916]
  KIF25 (105822031): kinesin-like protein KIF25 [K18627]
  KIF7 (105809842): kinesin-like protein KIF7 [K18806]
  KIF3B (105804945): kinesin-like protein KIF3B [K20196]
  KIF3C (105816885): kinesin-like protein KIF3C [K20197]
  KIF17 (105822304): kinesin-like protein KIF17 isoform X1 [K20198]
  MYO7B (105814821): unconventional myosin-VIIb [K21868]
  KIF21A (105805563): kinesin-like protein KIF21A [K24185]
  KIF21B (105815323): kinesin-like protein KIF21B [K24185]
  KIF27 (105806806): kinesin-like protein KIF27 [K24186]
  MYH15 (105811681): LOW QUALITY PROTEIN: myosin-15 [K24220]
  MYH13 (105818055): myosin-13 [K24220]
  105818057: myosin-1-like [K24220]
  105818058: LOW QUALITY PROTEIN: myosin-2-like [K24220]
  105818068: myosin-8 isoform X1 [K24220]
  MYH4 (105818069): myosin-4 isoform X1 [K24220]
  MYH3 (105818072): myosin-3 [K24220]
  MYH7B (105827512): myosin-7B [K24220]
  DNAI3 (105823778): LOW QUALITY PROTEIN: WD repeat-containing protein 63 [K24722]
  DNAI4 (105817932): LOW QUALITY PROTEIN: WD repeat-containing protein 78 [K24723]
  KIFAP3 (105821087): kinesin-associated protein 3 [K25388]
  DYNLT2 (105822333): tctex1 domain-containing protein 3 [K25419]
  DYNLT4 (105814048): tctex1 domain-containing protein 4 [K25420]
  DYNLT5 (105817925): tctex1 domain-containing protein 1 [K25421]
  MYO19 (105813878): unconventional myosin-XIX isoform X1 [K25838]
  KIF18B (105824131): kinesin-like protein KIF18B [K26156]
  105805942: kinesin-like protein KIF19 [K26157]
  KIF19 (105824754): kinesin-like protein KIF19 [K26157]
